# Porphyrin metabolism - Thermosipho sp. 1070
KEGG pathway ther00860
Organism: Thermosipho sp. 1070 (Prokaryotes > Bacteria > Thermotogota > Thermosipho)
The steps and any description are KEGG's general ones. This genome's genes are matched to them by orthology.
Class: Metabolism > Metabolism of cofactors and vitamins

Cobalamin biosynthesis, cobyrinate a,c-diamide => cobalamin (module M00122, partly present)
1. Cob(II)yrinate a,c diamide => Adenosyl cobyrinate a,c diamide. 2 ATP + 2 Cob(II)yrinate a,c diamide + [Reduced NADPH---hemoprotein reductase] <=> 2 Triphosphate + 2 Adenosyl cobyrinate a,c diamide + [Oxidized NADPH---hemoprotein reductase] (R12184, EC 2.5.1.17). Catalysed by cob(I)alamin adenosyltransferase: Y592_00320; cob(I)alamin adenosyltransferase: Y592_05160.
2. Adenosyl cobyrinate a,c diamide => Adenosyl cobyrinate hexaamide. Adenosyl cobyrinate a,c diamide + 4 L-Glutamine + 4 ATP + 4 H2O <=> Adenosyl cobyrinate hexaamide + 4 L-Glutamate + 4 Orthophosphate + 4 ADP (R05225, EC 6.3.5.10). Catalysed by adenosylcobyric acid synthase: Y592_05145.
3. Adenosyl cobyrinate hexaamide => Adenosyl cobinamide. ATP + Adenosyl cobyrinate hexaamide + (R)-1-Aminopropan-2-ol <=> ADP + Orthophosphate + Adenosyl cobinamide (R07302, EC 6.3.1.10). Catalysed by adenosylcobinamide-phosphate synthase: Y592_05150.
4. Adenosyl cobinamide => Adenosyl cobinamide phosphate. Adenosyl cobinamide + ATP <=> Adenosyl cobinamide phosphate + ADP (R05221, EC 2.7.1.156). Catalysed by adenosylcobinamide kinase / adenosylcobinamide-phosphate guanylyltransferase: Y592_05130. Alternatively: Adenosyl cobinamide + GTP <=> Adenosyl cobinamide phosphate + GDP (R06558, EC 2.7.1.156). Catalysed by adenosylcobinamide kinase / adenosylcobinamide-phosphate guanylyltransferase: Y592_05130.
Alternative to steps 3-4: Adenosyl cobyrinate hexaamide => Adenosyl cobinamide phosphate. Adenosyl cobyrinate hexaamide + D-1-Aminopropan-2-ol O-phosphate + ATP <=> Adenosyl cobinamide phosphate + ADP + Orthophosphate (R06529, EC 6.3.1.10). Catalysed by adenosylcobinamide-phosphate synthase: Y592_05150.
5. Adenosyl cobinamide phosphate => Adenosine-GDP-cobinamide. Adenosyl cobinamide phosphate + GTP <=> Adenosine-GDP-cobinamide + Diphosphate (R05222, EC 2.7.7.62). Catalysed by adenosylcobinamide kinase / adenosylcobinamide-phosphate guanylyltransferase: Y592_05130.
6. New starting compound: Dimethylbenzimidazole => N1-(5-Phospho-alpha-D-ribosyl)-5,6-dimethylbenzimidazole. Nicotinate D-ribonucleotide + Dimethylbenzimidazole <=> Nicotinate + N1-(5-Phospho-alpha-D-ribosyl)-5,6-dimethylbenzimidazole + H+ (R04148, EC 2.4.2.21). Catalysed by nicotinate-nucleotide--dimethylbenzimidazole phosphoribosyltransferase: Y592_04890.
7. N1-(5-Phospho-alpha-D-ribosyl)-5,6-dimethylbenzimidazole => alpha-Ribazole. Reaction R04594. No gene is listed for this step.
8. Adenosine-GDP-cobinamide + alpha-Ribazole => Cobamide coenzyme. Cobamide coenzyme + GMP <=> Adenosine-GDP-cobinamide + alpha-Ribazole (R05223, EC 2.7.8.26). Catalysed by adenosylcobinamide-GDP ribazoletransferase: Y592_05140.

Further reactions
Cob(I)yrinate a,c diamide => Adenosyl cobyrinate a,c diamide. Cob(I)yrinate a,c diamide + ATP <=> Adenosyl cobyrinate a,c diamide + Triphosphate (R05220, EC 2.5.1.17). Catalysed by cob(I)alamin adenosyltransferase: Y592_00320; cob(I)alamin adenosyltransferase: Y592_05160.
Cob(I)alamin => Cobamide coenzyme. ATP + Cob(I)alamin <=> Triphosphate + Cobamide coenzyme (R01492, EC 2.5.1.17). Catalysed by cob(I)alamin adenosyltransferase: Y592_00320; cob(I)alamin adenosyltransferase: Y592_05160.
Cobinamide => Adenosyl cobinamide. ATP + Cobinamide <=> Triphosphate + Adenosyl cobinamide (R07268, EC 2.5.1.17). Catalysed by cob(I)alamin adenosyltransferase: Y592_00320; cob(I)alamin adenosyltransferase: Y592_05160.
